DNA replication in Bacillus yapensis

Class: Genetic information processing. Proteins placed by automatic annotation (unreviewed entries).

Member: ribonucleoside-diphosphate reductase (EC 1.17.4.1). Genes: EKG37_11530 (A0A431W7S6), EKG37_11535 (A0A431W7S9), EKG37_05025 (A0A431WIK0)
  a 2'-deoxyribonucleoside 5'-diphosphate + [thioredoxin]-disulfide + H2O = a ribonucleoside 5'-diphosphate + [thioredoxin]-dithiol [RHEA:23252]
